Bacillus altitudinis SCu11

Carbohydrate-active enzymes of this genome, by CAZy family (locus or protein name [GenBank protein]).
Taxonomy ID: 293387
Lineage: cellular organisms; Bacteria; Bacillati; Bacillota; Bacilli; Caryophanales; Bacillaceae; Bacillus; complex; Bacillus altitudinis
Glycoside Hydrolases (GH) in 37 proteins; GlycosylTransferases (GT) in 37 proteins; Polysaccharide Lyases (PL) in 2 proteins; Carbohydrate Esterases (CE) in 13 proteins; Carbohydrate-Binding Modules (CBM) in 16 proteins

GH1 (7): ABNP43_18160 [XBS86416.1]; ABNP43_18295 [XBS86442.1]; ABNP43_18625 [XBS86503.1]; ABNP43_10915 [XBS85064.1]; ABNP43_18720 (BglA) [XBS88461.1]; ABNP43_09015 [XBS88270.1]; ABNP43_01435 [XBS86843.1]
GH3 (1): ABNP43_01035 [XBS86771.1]
GH4 (3): ABNP43_09060 [XBS88279.1]; ABNP43_17985 [XBS86381.1]; ABNP43_03555 [XBS87241.1]
GH5 (1): ABNP43_08190 [XBS88109.1]
GH9+CBM3 (1): ABNP43_08175 [XBS88106.1]
GH10 (1): ABNP43_08185 [XBS88108.1]
GH11 (1): ABNP43_09460 [XBS84779.1]
GH13 (1): ABNP43_03860 (TreC) [XBS87302.1]
GH16 (1): ABNP43_02800 [XBS87099.1]
GH23 (2): ABNP43_09550 [XBS84797.1]; ABNP43_05790 [XBS87651.1]
GH28 (1): ABNP43_15575 [XBS85918.1]
GH30 (1): ABNP43_09045 [XBS88276.1]
GH32 (1): ABNP43_17730 [XBS86333.1]
GH33 (1): ABNP43_15540 [XBS85911.1]
GH38 (1): ABNP43_01465 (MngB) [XBS86849.1]
GH42 (1): ABNP43_18550 [XBS86489.1]
GH43+CBM6 (1): ABNP43_09050 [XBS88277.1]
GH43+CBM91 (1): ABNP43_09480 [XBS84783.1]
GH48 (1): ABNP43_08180 [XBS88107.1]
GH51 (1): ABNP43_13115 [XBS85475.1]
GH53 (1): ABNP43_18545 [XBS86488.1]
GH73 (1): ABNP43_16700 [XBS86134.1]
GH105 (1): ABNP43_13880 [XBS85623.1]
GH126 (1): ABNP43_02460 [XBS87040.1]
GH171 (1): ABNP43_01030 [XBS86770.1]
GHnc (2): ABNP43_12210 [XBS85302.1]; ABNP43_14470 [XBS85711.1]
GT1 (1): ABNP43_16085 [XBS86019.1]
GT2 (14): ABNP43_16360 [XBS86071.1]; ABNP43_16785 [XBS86151.1]; ABNP43_02475 [XBS87043.1]; ABNP43_16010 [XBS86004.1]; ABNP43_03610 [XBS87252.1]; ABNP43_16575 [XBS86110.1]; ABNP43_04235 [XBS87373.1]; ABNP43_17470 [XBS86282.1]; ABNP43_03665 [XBS87263.1]; ABNP43_17690 [XBS86326.1]; ABNP43_09800 [XBS84846.1]; ABNP43_16025 [XBS86007.1]; ABNP43_17645 [XBS86317.1]; ABNP43_14055 [XBS85655.1]
GT4 (5): ABNP43_16600 [XBS86115.1]; ABNP43_10215 (BshA) [XBS84926.1]; ABNP43_16570 [XBS86109.1]; ABNP43_16030 [XBS86008.1]; ABNP43_16020 [XBS86006.1]
GT26 (1): ABNP43_16690 [XBS86132.1]
GT28 (2): ABNP43_09965 [XBS84879.1]; ABNP43_07460 (MurG) [XBS87967.1]
GT51 (4): ABNP43_10150 [XBS84913.1]; ABNP43_05135 [XBS87527.1]; ABNP43_17420 [XBS86272.1]; ABNP43_14770 [XBS85766.1]
GT119 (6): ABNP43_07455 (SpovE) [XBS87966.1]; ABNP43_07265 (FtsW) [XBS87932.1]; ABNP43_17770 [XBS86340.1]; ABNP43_14360 (FtsW) [XBS85691.1]; ABNP43_13535 [XBS85557.1]; ABNP43_14355 (RodA) [XBS85690.1]
GT122 (1): ABNP43_16015 [XBS86005.1]
GTnc (3): ABNP43_03615 [XBS87253.1]; ABNP43_03605 [XBS87251.1]; ABNP43_17615 [XBS86311.1]
PL1 (1): ABNP43_18045 [XBS86393.1]
PL9 (1): ABNP43_17970 [XBS86378.1]
CE4 (8): ABNP43_11900 [XBS85248.1]; ABNP43_04920 [XBS87486.1]; ABNP43_16075 [XBS86017.1]; ABNP43_11855 [XBS85241.1]; ABNP43_08250 [XBS88387.1]; ABNP43_10040 [XBS84894.1]; ABNP43_00990 (PdaB) [XBS86767.1]; ABNP43_03965 (PdaA) [XBS87321.1]
CE7 (1): ABNP43_01920 [XBS86935.1]
CE8 (1): ABNP43_09365 [XBS88337.1]
CE9 (1): ABNP43_16265 (NagA) [XBS86052.1]
CE12 (1): ABNP43_04105 [XBS87347.1]
CE14 (1): ABNP43_10220 (Bshb1) [XBS84927.1]
CBM50 (8): ABNP43_06875 [XBS87860.1]; ABNP43_12715 (SafA) [XBS85399.1]; ABNP43_12855 [XBS85425.1]; ABNP43_12160 [XBS85293.1]; ABNP43_10495 [XBS84982.1]; ABNP43_10530 [XBS84989.1]; ABNP43_14465 [XBS85710.1]; ABNP43_06170 [XBS87722.1]
CBM50+CBM50 (2): ABNP43_09580 [XBS84803.1]; ABNP43_04845 [XBS87471.1]
CBM50+CBM50+CBM50+CBM50 (1): ABNP43_09665 [XBS84819.1]
CBM50+CBM50+GH18 (1): ABNP43_00120 [XBS86621.1]
CBM63 (1): ABNP43_10810 [XBS85043.1]